Aromatic amino acid biosynthesis in Agreia COWG

Genome GCF_904528075.1 (Actinomycetota); 17 of 23 orthologous groups present.

- AroG2, 3-deoxy-D-arabino-heptulosonate 7-phosphate (DAHP) synthase (COG3200; EC 2.5.1.54): AGREI_RS06770 (WP_202567325.1, 445 aa)
- AroB, 3-dehydroquinate synthetase (COG0337; EC 4.2.3.4): AGREI_RS07600 (WP_202567083.1, 361 aa)
- AroQ, 3-dehydroquinate dehydratase (COG0757; EC 4.2.1.10): AGREI_RS07590 (WP_202567081.1, 144 aa)
- AroE, Shikimate 5-dehydrogenase (COG0169; EC 1.1.1.25): AGREI_RS07615 (WP_202567086.1, 299 aa)
- AroK, Shikimate kinase (COG0703; EC 2.7.1.71): AGREI_RS07605 (WP_202567084.1, 168 aa)
- AroA, 5-enolpyruvylshikimate-3-phosphate synthase (COG0128; EC 2.5.1.19): AGREI_RS09200 (WP_202562968.1, 457 aa)
- AroC, Chorismate synthase (COG0082; EC 4.2.3.5): AGREI_RS07610 (WP_202567085.1, 405 aa)
- PheA, Chorismate mutase (COG1605; EC 5.4.99.5): AGREI_RS06745 (WP_202566940.1, 215 aa), AGREI_RS13095 (WP_202564169.1, 104 aa)
- PheA2, Prephenate dehydratase (COG0077; EC 4.2.1.51): AGREI_RS01280 (WP_202565761.1, 319 aa)
- TyrA, Prephenate dehydrogenase (COG0287; EC 1.3.1.12): AGREI_RS06485 (WP_202566897.1, 360 aa)
- TrpE, Anthranilate/para-aminobenzoate synthases component I (COG0147): AGREI_RS06075 (WP_237657166.1, 448 aa), AGREI_RS07480 (WP_202567061.1, 510 aa)
- PabA, Anthranilate/para-aminobenzoate synthase component II (glutamine amidotransferase) (COG0512): AGREI_RS00090 (WP_202565551.1, 212 aa)
- TrpD, Anthranilate phosphoribosyltransferase glycosyltransferase domain (COG0547; EC 2.4.2.18): AGREI_RS06975 (WP_202566976.1, 350 aa)
- TrpF, Phosphoribosylanthranilate isomerase (COG0135; EC 5.3.1.24): AGREI_RS15990 (WP_202565438.1, 210 aa)
- TrpC, Indole-3-glycerol phosphate synthase (COG0134; EC 4.1.1.48): AGREI_RS07465 (WP_202567058.1, 259 aa)
- TrpA, Tryptophan synthase alpha chain (COG0159; EC 4.2.1.20): AGREI_RS07455 (WP_202567057.1, 271 aa)
- TrpB, Tryptophan synthase beta chain (COG0133; EC 4.2.1.20): AGREI_RS07460 (WP_202567344.1, 384 aa)
Not found in this genome: AroGA (COG2876), AroG1 (COG0722), AroD (COG0710), AroK2 (COG1685), AroH (COG4401), TrpB2 (COG1350)
